Chromatin organisation > chromatin structure > structure modulation > regulatory factor (DEK)
Zoysia japonica ssp. nagirizaki, MapMan bin assignment (PLAZA 5.0)

Identifier: 12.1.4.1
Parent bin: Chromatin organisation > chromatin structure > structure modulation

Genes assigned to this bin (2):
- Zjn_sc00009.1.g02190.1.sm.mkhc
- Zjn_sc00019.1.g01100.1.am.mkhc
